OMERI01G08690 targets
Oryza meridionalis, PlantRegMap

Method: promoter scan with the factor's binding motif, no further support

Genes with the motif in their promoter (293):
NCRNA_1087, NCRNA_120, NCRNA_1237, NCRNA_140, NCRNA_29, NCRNA_290, NCRNA_383, NCRNA_454, NCRNA_62, NCRNA_653, NCRNA_6708, NCRNA_6854, NCRNA_797, NCRNA_967, OMERI01G01840, OMERI01G03900, OMERI01G07770, OMERI01G08500, OMERI01G09680, OMERI01G09860, OMERI01G10670, OMERI01G11810, OMERI01G14350, OMERI01G15400, OMERI01G15870,
OMERI01G17840, OMERI01G17870, OMERI01G18090, OMERI01G18440, OMERI01G26490, OMERI01G27550, OMERI01G29520, OMERI01G31200, OMERI01G31460, OMERI01G33110, OMERI01G34920, OMERI01G35230, OMERI01G35410, OMERI01G35490, OMERI01G36450, OMERI01G37320, OMERI01G37640, OMERI01G38270, OMERI01G38610, OMERI01G39950, OMERI01G41310, OMERI01G42110, OMERI02G00140, OMERI02G01300, OMERI02G02380,
OMERI02G03180, OMERI02G03940, OMERI02G04030, OMERI02G04320, OMERI02G05040, OMERI02G07320, OMERI02G08480, OMERI02G08680, OMERI02G09130, OMERI02G09870, OMERI02G10430, OMERI02G11740, OMERI02G12950, OMERI02G13900, OMERI02G14460, OMERI02G14910, OMERI02G15310, OMERI02G16670, OMERI02G16760, OMERI02G17900, OMERI02G21010, OMERI02G22180, OMERI02G23980, OMERI02G25370, OMERI02G25630,
OMERI02G28340, OMERI02G30460, OMERI02G30890, OMERI02G31120, OMERI02G32570, OMERI02G34250, OMERI02G34260, OMERI02G34590, OMERI02G35440, OMERI02G35540, OMERI02G35610, OMERI03G00500, OMERI03G02730, OMERI03G03660, OMERI03G04080, OMERI03G04100, OMERI03G04150, OMERI03G04690, OMERI03G06570, OMERI03G07770, OMERI03G10050, OMERI03G10790, OMERI03G10950, OMERI03G11870, OMERI03G12210,
OMERI03G18390, OMERI03G18400, OMERI03G20460, OMERI03G20610, OMERI03G22340, OMERI03G23180, OMERI03G23590, OMERI03G25390, OMERI03G27820, OMERI03G31000, OMERI03G31780, OMERI03G31970, OMERI03G34550, OMERI03G35650, OMERI03G37500, OMERI04G01610, OMERI04G03450, OMERI04G08720, OMERI04G09860, OMERI04G10200, OMERI04G10250, OMERI04G10440, OMERI04G10600, OMERI04G14460, OMERI04G15220,
OMERI04G16390, OMERI04G17050, OMERI04G17200, OMERI04G19580, OMERI04G19590, OMERI04G20950, OMERI04G21020, OMERI04G21100, OMERI04G22390, OMERI04G23380, OMERI04G24780, OMERI05G01160, OMERI05G02490, OMERI05G02660, OMERI05G02750, OMERI05G02900, OMERI05G03160, OMERI05G03450, OMERI05G05840, OMERI05G06010, OMERI05G06380, OMERI05G07260, OMERI05G08250, OMERI05G08390, OMERI05G09360,
OMERI05G09370, OMERI05G11420, OMERI05G13180, OMERI05G14160, OMERI05G14650, OMERI05G15570, OMERI05G16670, OMERI05G17900, OMERI05G18560, OMERI05G19150, OMERI05G20720, OMERI06G01390, OMERI06G01730, OMERI06G01870, OMERI06G01950, OMERI06G04180, OMERI06G04800, OMERI06G05850, OMERI06G06670, OMERI06G07950, OMERI06G07970, OMERI06G08810, OMERI06G11040, OMERI06G13220, OMERI06G13990,
OMERI06G16300, OMERI06G17280, OMERI06G20630, OMERI06G22060, OMERI06G23050, OMERI06G23190, OMERI06G26640, OMERI06G27260, OMERI06G27540, OMERI07G02300, OMERI07G05210, OMERI07G05610, OMERI07G06100, OMERI07G06240, OMERI07G07040, OMERI07G07680, OMERI07G08960, OMERI07G09690, OMERI07G10470, OMERI07G10620, OMERI07G15270, OMERI07G16220, OMERI07G17940, OMERI07G18100, OMERI07G19150,
OMERI07G22130, OMERI07G22410, OMERI07G23040, OMERI07G23390, OMERI07G23490, OMERI08G00320, OMERI08G01610, OMERI08G04200, OMERI08G08690, OMERI08G08940, OMERI08G09080, OMERI08G09830, OMERI08G11010, OMERI08G11050, OMERI08G12340, OMERI08G12370, OMERI08G14300, OMERI08G14830, OMERI08G15620, OMERI08G15630, OMERI08G16420, OMERI08G17100, OMERI09G00140, OMERI09G01480, OMERI09G01710,
OMERI09G02790, OMERI09G03860, OMERI09G03900, OMERI09G04230, OMERI09G05340, OMERI09G06630, OMERI09G08280, OMERI09G11380, OMERI09G11530, OMERI09G11890, OMERI09G12690, OMERI09G13640, OMERI10G01320, OMERI10G01370, OMERI10G01580, OMERI10G02040, OMERI10G02130, OMERI10G03080, OMERI10G03090, OMERI10G04410, OMERI10G04420, OMERI10G05990, OMERI10G07440, OMERI10G07960, OMERI10G08880,
OMERI10G09770, OMERI10G10060, OMERI10G10070, OMERI10G10440, OMERI10G11010, OMERI10G11610, OMERI10G13370, OMERI10G13420, OMERI10G13600, OMERI10G13620, OMERI10G13740, OMERI10G15100, OMERI10G15200, OMERI11G02830, OMERI11G07770, OMERI11G08760, OMERI11G10910, OMERI11G11510, OMERI11G12160, OMERI11G12170, OMERI11G12540, OMERI11G13010, OMERI11G13730, OMERI11G14720, OMERI11G15910,
OMERI11G16440, OMERI11G16450, OMERI11G17780, OMERI11G18360, OMERI12G00580, OMERI12G00880, OMERI12G01820, OMERI12G05370, OMERI12G09600, OMERI12G10720, TRNA_177, TRNA_214, TRNA_220, TRNA_358, TRNA_505, TRNA_506, TRNA_507, TRNA_77
